Path2Models BMID000000142467: D-Glutamine and D-glutamate metabolism
Organism: Oryza sativa subsp. japonica
3 reactions and 9 genes.
The model assigns no subsystems; reactions are grouped by the KEGG pathway of their KEGG reaction, so a group may be only a fragment of its pathway. Arrows are two-way because the pipeline did not curate directions.

1. L-Glutamine amidohydrolase, EC 1.4.1.13, 1.4.7.1, 3.5.1.2, 3.5.1.38, 4.3.3.6, 6.3.5.4, 6.3.5.5
   H2O + L-glutamine zwitterion <-> NH4(+) + L-glutamate  (intracellular)
   Genes: Os02t0735200_01 or Os03t0223400_01 or Os03t0712800_02 or Os04t0659100_01
   KEGG R00256

2. L-glutamate:NAD+ oxidoreductase (deaminating), EC 1.4.1.2, 1.4.1.3, 1.4.1.4
   H2O + NAD(+) + L-glutamate <-> H(+) + NADH(2-) + NH4(+) + 2-oxoglutarate  (intracellular)
   Genes: Os02t0650900_01 or Os03t0794500_01 or Os04t0543900_02 or Os01t0558200_01 or Os01t0682001_01
   KEGG R00243

3. L-Glutamate:NADP+ oxidoreductase (deaminating), EC 1.4.1.13, 1.4.1.2, 1.4.1.3, 1.4.1.4
   H2O + NADP(+) + L-glutamate <-> H(+) + NH4(+) + 2-oxoglutarate + NADPH  (intracellular)
   Genes: Os02t0650900_01 or Os03t0794500_01 or Os04t0543900_02 or Os01t0558200_01 or Os01t0682001_01
   KEGG R00248

Genes: Os02t0650900_01, Os03t0794500_01, Os04t0543900_02, Os01t0558200_01, Os01t0682001_01, Os02t0735200_01, Os03t0223400_01, Os03t0712800_02, Os04t0659100_01